Isopentenyl diphosphate biosynthesis via DXP pathway in Planctopirus hydrillae

Class: Isoprenoid biosynthesis. Proteins placed by automatic annotation (unreviewed entries).

Sub-pathway: isopentenyl diphosphate from 1-deoxy-D-xylulose 5-phosphate
Step 1 of 6: 1-deoxy-D-xylulose-5-phosphate reductoisomerase (EC 1.1.1.267). Genes: dxr (A6X21_06250, A0A1C3E9N7)
  2-C-methyl-D-erythritol 4-phosphate + NADP(+) = 1-deoxy-D-xylulose 5-phosphate + NADPH + H(+) [RHEA:13717]
Step 2 of 6: 2-C-methyl-D-erythritol 4-phosphate cytidylyltransferase (EC 2.7.7.60). Genes: ispD (A6X21_11770, A0A1C3E614)
  2-C-methyl-D-erythritol 4-phosphate + CTP + H(+) = 4-CDP-2-C-methyl-D-erythritol + diphosphate [RHEA:13429]
Step 3 of 6: 4-(cytidine 5'-diphospho)-2-C-methyl-D-erythritol kinase (EC 2.7.1.148). Genes: ispE (A6X21_17570, A0A1C3ELT3)
  4-CDP-2-C-methyl-D-erythritol + ATP = 4-CDP-2-C-methyl-D-erythritol 2-phosphate + ADP + H(+) [RHEA:18437]
Step 4 of 6: 2-C-methyl-D-erythritol 2,4-cyclodiphosphate synthase (EC 4.6.1.12). Genes: ispF (A6X21_16715, A0A1C3EQD4)
  4-CDP-2-C-methyl-D-erythritol 2-phosphate = 2-C-methyl-D-erythritol 2,4-cyclic diphosphate + CMP [RHEA:23864]
Step 5 of 6: (E)-4-hydroxy-3-methylbut-2-enyl-diphosphate synthase (flavodoxin) (EC 1.17.7.3). Genes: ispG (A6X21_08350, A0A1C3E8A0)
  (2E)-4-hydroxy-3-methylbut-2-enyl diphosphate + oxidized [flavodoxin] + H2O + 2 H(+) = 2-C-methyl-D-erythritol 2,4-cyclic diphosphate + reduced [flavodoxin] [RHEA:43604]
Step 6 of 6: 4-hydroxy-3-methylbut-2-enyl diphosphate reductase (EC 1.17.7.4). Genes: ispH (A6X21_06740, A0A1C3EA38)
  isopentenyl diphosphate + 2 oxidized [2Fe-2S]-[ferredoxin] + H2O = (2E)-4-hydroxy-3-methylbut-2-enyl diphosphate + 2 reduced [2Fe-2S]-[ferredoxin] + 2 H(+) [RHEA:24488]
  dimethylallyl diphosphate + 2 oxidized [2Fe-2S]-[ferredoxin] + H2O = (2E)-4-hydroxy-3-methylbut-2-enyl diphosphate + 2 reduced [2Fe-2S]-[ferredoxin] + 2 H(+) [RHEA:24825]
